LPS lipid A biosynthesis in Adlercreutzia hattorii

Class: Bacterial outer membrane biogenesis. Proteins placed by automatic annotation (unreviewed entries).

Member: UDP-N-acetylglucosamine diphosphorylase (EC 2.7.7.23); glucosamine-1-phosphate N-acetyltransferase (EC 2.3.1.157). Genes: glmU (ADCFC_06880, A0A6F8SKP2)
  N-acetyl-alpha-D-glucosamine 1-phosphate + UTP + H(+) = UDP-N-acetyl-alpha-D-glucosamine + diphosphate [RHEA:13509]
  alpha-D-glucosamine 1-phosphate + acetyl-CoA = N-acetyl-alpha-D-glucosamine 1-phosphate + CoA + H(+) [RHEA:13725]
